# Pathogenic Escherichia coli infection - Erwinia tasmaniensis
KEGG pathway eta05130
Organism: Erwinia tasmaniensis (Prokaryotes > Bacteria > Enterobacteria > Erwinia)
Projected from a reference pathway through KEGG orthologs, so not all of it need apply to this organism.
Class: Human Diseases > Infectious disease: bacterial

[Genes]
  gapA (ETA_15590): Glyceraldehyde 3-phosphate dehydrogenase A [K00134; EC 1.2.1.12]
  prgI (ETA_19110): Type III secretion apparatus [K03221]
